Regulon: Prupe.2G263700 targets
Species: Prunus persica
Database: PlantRegMap
Method: promoter scan with the factor's binding motif, no further support

Genes with the motif in their promoter (383):
Prupe.1G002900, Prupe.1G005500, Prupe.1G010500, Prupe.1G018500, Prupe.1G037900, Prupe.1G044600, Prupe.1G093500, Prupe.1G100300, Prupe.1G100400, Prupe.1G131800, Prupe.1G134800, Prupe.1G149500, Prupe.1G152100, Prupe.1G152200, Prupe.1G163700, Prupe.1G170500, Prupe.1G174000, Prupe.1G176700, Prupe.1G180300, Prupe.1G185100, Prupe.1G187800, Prupe.1G189100, Prupe.1G189200, Prupe.1G202400, Prupe.1G208200,
Prupe.1G208900, Prupe.1G212000, Prupe.1G218800, Prupe.1G218900, Prupe.1G226800, Prupe.1G250200, Prupe.1G254300, Prupe.1G256700, Prupe.1G266400, Prupe.1G268200, Prupe.1G283300, Prupe.1G286500, Prupe.1G290600, Prupe.1G298800, Prupe.1G299700, Prupe.1G300200, Prupe.1G304500, Prupe.1G305800, Prupe.1G309400, Prupe.1G309500, Prupe.1G310000, Prupe.1G311400, Prupe.1G319100, Prupe.1G326700, Prupe.1G329000,
Prupe.1G333500, Prupe.1G334900, Prupe.1G335300, Prupe.1G343600, Prupe.1G352200, Prupe.1G355700, Prupe.1G363800, Prupe.1G365600, Prupe.1G367400, Prupe.1G370600, Prupe.1G373200, Prupe.1G376700, Prupe.1G382200, Prupe.1G384000, Prupe.1G396300, Prupe.1G396500, Prupe.1G397300, Prupe.1G403200, Prupe.1G406600, Prupe.1G407100, Prupe.1G426700, Prupe.1G430000, Prupe.1G442300, Prupe.1G443900, Prupe.1G451300,
Prupe.1G452400, Prupe.1G455800, Prupe.1G455900, Prupe.1G462600, Prupe.1G463500, Prupe.1G475700, Prupe.1G478300, Prupe.1G478600, Prupe.1G493100, Prupe.1G512900, Prupe.1G513500, Prupe.1G514700, Prupe.1G520100, Prupe.1G536200, Prupe.1G539200, Prupe.1G540600, Prupe.1G541400, Prupe.1G545200, Prupe.1G548600, Prupe.1G550100, Prupe.1G551500, Prupe.1G555100, Prupe.1G555200, Prupe.1G555500, Prupe.1G558400,
Prupe.1G560300, Prupe.1G579800, Prupe.1G579900, Prupe.2G013800, Prupe.2G028200, Prupe.2G031600, Prupe.2G048900, Prupe.2G070900, Prupe.2G071100, Prupe.2G072000, Prupe.2G093100, Prupe.2G098500, Prupe.2G100500, Prupe.2G105100, Prupe.2G107600, Prupe.2G108800, Prupe.2G111400, Prupe.2G149000, Prupe.2G165100, Prupe.2G194900, Prupe.2G201800, Prupe.2G218800, Prupe.2G231700, Prupe.2G236100, Prupe.2G236400,
Prupe.2G241600, Prupe.2G254300, Prupe.2G261000, Prupe.2G261600, Prupe.2G263500, Prupe.2G265000, Prupe.2G265500, Prupe.2G265600, Prupe.2G286000, Prupe.2G289300, Prupe.2G290400, Prupe.2G295900, Prupe.2G298200, Prupe.2G307600, Prupe.2G312500, Prupe.2G314300, Prupe.2G324200, Prupe.3G011300, Prupe.3G019500, Prupe.3G021800, Prupe.3G026400, Prupe.3G028400, Prupe.3G030200, Prupe.3G033000, Prupe.3G035300,
Prupe.3G043100, Prupe.3G051500, Prupe.3G056300, Prupe.3G058500, Prupe.3G080200, Prupe.3G089300, Prupe.3G097500, Prupe.3G098600, Prupe.3G098700, Prupe.3G098900, Prupe.3G102500, Prupe.3G102600, Prupe.3G116300, Prupe.3G120000, Prupe.3G121200, Prupe.3G127000, Prupe.3G136600, Prupe.3G142300, Prupe.3G147600, Prupe.3G148500, Prupe.3G152700, Prupe.3G156800, Prupe.3G164500, Prupe.3G171800, Prupe.3G172000,
Prupe.3G184800, Prupe.3G188700, Prupe.3G196600, Prupe.3G216300, Prupe.3G219300, Prupe.3G223200, Prupe.3G241900, Prupe.3G246100, Prupe.3G255000, Prupe.3G263500, Prupe.3G277000, Prupe.3G288200, Prupe.3G292800, Prupe.3G300100, Prupe.3G302200, Prupe.3G306900, Prupe.3G310500, Prupe.3G311400, Prupe.3G315000, Prupe.4G004300, Prupe.4G017600, Prupe.4G018300, Prupe.4G020500, Prupe.4G033500, Prupe.4G046200,
Prupe.4G049000, Prupe.4G054000, Prupe.4G054100, Prupe.4G057800, Prupe.4G074500, Prupe.4G082400, Prupe.4G100600, Prupe.4G100800, Prupe.4G104500, Prupe.4G109000, Prupe.4G112900, Prupe.4G123200, Prupe.4G127600, Prupe.4G141000, Prupe.4G142600, Prupe.4G145100, Prupe.4G158500, Prupe.4G160200, Prupe.4G161900, Prupe.4G165500, Prupe.4G166000, Prupe.4G181600, Prupe.4G191500, Prupe.4G193400, Prupe.4G202500,
Prupe.4G230600, Prupe.4G235000, Prupe.4G241300, Prupe.4G247600, Prupe.4G259500, Prupe.4G265100, Prupe.4G265200, Prupe.4G268900, Prupe.4G271000, Prupe.4G276600, Prupe.4G279100, Prupe.4G284000, Prupe.4G284300, Prupe.4G285100, Prupe.4G288000, Prupe.5G008700, Prupe.5G011900, Prupe.5G020100, Prupe.5G036400, Prupe.5G039400, Prupe.5G039800, Prupe.5G040600, Prupe.5G044200, Prupe.5G076400, Prupe.5G089900,
Prupe.5G090000, Prupe.5G101800, Prupe.5G122300, Prupe.5G129200, Prupe.5G155600, Prupe.5G166900, Prupe.5G178400, Prupe.5G184300, Prupe.5G192200, Prupe.5G207200, Prupe.5G229100, Prupe.5G233800, Prupe.6G000600, Prupe.6G005300, Prupe.6G024300, Prupe.6G046000, Prupe.6G051800, Prupe.6G059100, Prupe.6G059600, Prupe.6G068300, Prupe.6G069000, Prupe.6G084200, Prupe.6G099700, Prupe.6G117000, Prupe.6G117500,
Prupe.6G118100, Prupe.6G137200, Prupe.6G137700, Prupe.6G162400, Prupe.6G188400, Prupe.6G188700, Prupe.6G191800, Prupe.6G196200, Prupe.6G201000, Prupe.6G212600, Prupe.6G216100, Prupe.6G222300, Prupe.6G231500, Prupe.6G242800, Prupe.6G246300, Prupe.6G247000, Prupe.6G266800, Prupe.6G271900, Prupe.6G275600, Prupe.6G277300, Prupe.6G286300, Prupe.6G296900, Prupe.6G321700, Prupe.6G327900, Prupe.6G329100,
Prupe.6G329200, Prupe.6G356800, Prupe.7G001200, Prupe.7G010600, Prupe.7G014300, Prupe.7G014800, Prupe.7G016700, Prupe.7G016900, Prupe.7G023900, Prupe.7G029000, Prupe.7G037100, Prupe.7G040500, Prupe.7G049700, Prupe.7G049800, Prupe.7G061400, Prupe.7G061900, Prupe.7G083400, Prupe.7G088500, Prupe.7G091100, Prupe.7G091300, Prupe.7G095800, Prupe.7G118800, Prupe.7G121500, Prupe.7G124300, Prupe.7G133800,
Prupe.7G134600, Prupe.7G135400, Prupe.7G139600, Prupe.7G139700, Prupe.7G143800, Prupe.7G154100, Prupe.7G160300, Prupe.7G176400, Prupe.7G191500, Prupe.7G197900, Prupe.7G219600, Prupe.7G224800, Prupe.7G225000, Prupe.7G229000, Prupe.7G232100, Prupe.7G238200, Prupe.7G251300, Prupe.7G260300, Prupe.7G268300, Prupe.7G271700, Prupe.8G007500, Prupe.8G016100, Prupe.8G017300, Prupe.8G017400, Prupe.8G018700,
Prupe.8G029600, Prupe.8G030300, Prupe.8G036000, Prupe.8G060400, Prupe.8G071900, Prupe.8G075800, Prupe.8G080400, Prupe.8G083500, Prupe.8G087000, Prupe.8G095600, Prupe.8G100300, Prupe.8G101600, Prupe.8G105800, Prupe.8G123600, Prupe.8G125100, Prupe.8G131400, Prupe.8G132500, Prupe.8G135100, Prupe.8G146800, Prupe.8G150800, Prupe.8G161600, Prupe.8G165100, Prupe.8G177400, Prupe.8G180100, Prupe.8G196200,
Prupe.8G197500, Prupe.8G205900, Prupe.8G209100, Prupe.8G225100, Prupe.8G240900, Prupe.8G245100, Prupe.8G249500, Prupe.8G263900
